Organism: Duganella dendranthematis AF9R3, genome GCF_012849375.1 (Betaproteobacteria); 3 of 5 orthologous groups of one pathway present.

- XapA, Purine nucleoside phosphorylase (COG0005; EC 2.4.2.1): HH213_RS16720 (WP_169112953.1, 279 aa)
- HptA, Hypoxanthine-guanine phosphoribosyltransferase (COG0634; EC 2.4.2.8): HH213_RS11565 (WP_169112343.1, 189 aa)
- Hpt1, Hypoxanthine phosphoribosyltransferase (COG2236; EC  2.4.2.8;EC 2.4.2.22): HH213_RS02325 (WP_110849059.1, 181 aa)
Not found in this genome: DeoD (COG0813), Apt (COG0503)

Pathway or system: Purine salvage.
